Chorismate biosynthesis in Galbibacter marinus

Class: Metabolic intermediate biosynthesis. Proteins placed by automatic annotation (unreviewed entries).

Sub-pathway: chorismate from D-erythrose 4-phosphate and phosphoenolpyruvate
Step 3 of 7: 3-dehydroquinate dehydratase (EC 4.2.1.10). Genes: aroQ (I215_03905, K2P4U5)
  3-dehydroquinate = 3-dehydroshikimate + H2O [RHEA:21096]
Step 5 of 7: shikimate kinase (EC 2.7.1.71). Genes: aroK (I215_13068, K2Q0C5)
  shikimate + ATP = 3-phosphoshikimate + ADP + H(+) [RHEA:13121]
Step 6 of 7: 3-phosphoshikimate 1-carboxyvinyltransferase (EC 2.5.1.19). Genes: aroA (I215_12658, K2QI52)
  3-phosphoshikimate + phosphoenolpyruvate = 5-O-(1-carboxyvinyl)-3-phosphoshikimate + phosphate [RHEA:21256]
Step 7 of 7: chorismate synthase (EC 4.2.3.5). Genes: aroC (I215_10840, K2P1E6)
  5-O-(1-carboxyvinyl)-3-phosphoshikimate = chorismate + phosphate [RHEA:21020]
